Carnitine biosynthesis in Balaenoptera acutorostrata

Class: Amine and polyamine biosynthesis. Proteins placed by automatic annotation (unreviewed entries).

Member: gamma-butyrobetaine dioxygenase (EC 1.14.11.1). Genes: BBOX1 (A0A384A1J4)
  4-(trimethylamino)butanoate + 2-oxoglutarate + O2 = carnitine + succinate + CO2 [RHEA:24028]
